Selenocysteinyl-tRNA(Sec) biosynthesis in Paenibacillus elgii

Class: Aminoacyl-tRNA biosynthesis. Proteins placed by automatic annotation (unreviewed entries).

Sub-pathway: L-seryl-tRNA(Sec) from L-serine and tRNA(Sec)
Step 1 of 1: serine--tRNA ligase (EC 6.1.1.11). Genes: serS (AV654_20615, A0A161S1E2)
  tRNA(Sec) + L-serine + ATP = L-seryl-tRNA(Sec) + AMP + diphosphate + H(+) [RHEA:42580]
  tRNA(Ser) + L-serine + ATP = L-seryl-tRNA(Ser) + AMP + diphosphate + H(+) [RHEA:12292]
